MRPS2
Organism: Homo sapiens

Predicted complexes listed under this subunit:
1. ERAL1, MRPS27, MRPS17, MRPS2 [hu.MAP3]
2. HARS2, MRPS27, AURKAIP1, MRPS17, MRPS2, MRPS18B [hu.MAP3]
3. ERAL1, HARS2, MCAT, ZC3H3, MRPS27, MRPS17, MRPS2 [hu.MAP3]
4. SERPINE2, COL4A5, COL4A4, COL4A3, COL4A6, MRPS2 [Compleat, NetworkBlast]